MapMan bin: Photosynthesis > photophosphorylation > chlororespiration > NADH dehydrogenase-like (NDH) complex > membrane subcomplex M > component NdhA
Species: Arabidopsis thaliana
Database: MapMan bin assignment (MapMan store resource 532)
Identifier: 1.1.8.1.1.1
Parent bin: Photosynthesis > photophosphorylation > chlororespiration > NADH dehydrogenase-like (NDH) complex > membrane subcomplex M

Genes assigned to this bin (1):
- ndhA (NADH dehydrogenase subunit 1)
